L-arginine biosynthesis in Cenarchaeum symbiosum A

Class: Amino-acid biosynthesis. Proteins placed by automatic annotation (unreviewed entries).

Sub-pathway: carbamoyl phosphate from bicarbonate
Step 1 of 1: carbamoyl-phosphate synthase (ammonia) (EC 6.3.4.16). Genes: CENSYa_0770 (A0RVN6)
  hydrogencarbonate + NH4(+) + 2 ATP = carbamoyl phosphate + 2 ADP + phosphate + 2 H(+) [RHEA:18029]
Step 1 of 1: carbamoyl-phosphate synthase (glutamine-hydrolyzing) (EC 6.3.5.5). Genes: carA (CENSYa_0771, A0RVN7)
  hydrogencarbonate + L-glutamine + 2 ATP + H2O = carbamoyl phosphate + L-glutamate + 2 ADP + phosphate + 2 H(+) [RHEA:18633]
  L-glutamine + H2O = L-glutamate + NH4(+) [RHEA:15889]
Step 1 of 1: carbamoyl-phosphate synthase (glutamine-hydrolyzing) (EC 6.3.5.5); carbamoyl-phosphate synthase (ammonia) (EC 6.3.4.16). Genes: CENSYa_0769 (A0RVN5)
  hydrogencarbonate + L-glutamine + 2 ATP + H2O = carbamoyl phosphate + L-glutamate + 2 ADP + phosphate + 2 H(+) [RHEA:18633]
  hydrogencarbonate + NH4(+) + 2 ATP = carbamoyl phosphate + 2 ADP + phosphate + 2 H(+) [RHEA:18029]

Sub-pathway: L-arginine from L-ornithine and carbamoyl phosphate
Step 2 of 3: argininosuccinate synthase (EC 6.3.4.5). Genes: argG (CENSYa_0928, A0RW43)
  L-citrulline + L-aspartate + ATP = 2-(N(omega)-L-arginino)succinate + AMP + diphosphate + H(+) [RHEA:10932]
Step 3 of 3: argininosuccinate lyase (EC 4.3.2.1). Genes: argH (CENSYa_1700, A0RY97)
  2-(N(omega)-L-arginino)succinate = fumarate + L-arginine [RHEA:24020]

Not placed at a step:
Member: [amino-group carrier protein]-gamma-(L-ornithyl)-L-glutamate aminotransferase (EC 2.6.1.124); [amino group carrier protein]-gamma-(L-lysyl)-L-glutamate aminotransferase (EC 2.6.1.118). Genes: lysJ (CENSYa_1205, A0RWW2)
  [amino-group carrier protein]-C-terminal-gamma-(L-ornithyl)-L-glutamate + 2-oxoglutarate = [amino-group carrier protein]-C-terminal-gamma-(L-glutamyl-5-semialdehyde)-L-glutamate + L-glutamate [RHEA:52672]
  [amino-group carrier protein]-C-terminal-gamma-(L-lysyl)-L-glutamate + 2-oxoglutarate = [amino-group carrier protein]-C-terminal-N-(1-carboxy-5-oxopentan-1-yl)-L-glutamine + L-glutamate [RHEA:41952]
Member: [amino group carrier protein]-ornithine hydrolase (EC 3.5.1.132); [amino group carrier protein]-lysine hydrolase (EC 3.5.1.130). Genes: lysK (CENSYa_0125, A0RTV3)
  [amino-group carrier protein]-C-terminal-gamma-(L-ornithyl)-L-glutamate + H2O = [amino-group carrier protein]-C-terminal-L-glutamate + L-ornithine [RHEA:52676]
  [amino-group carrier protein]-C-terminal-gamma-(L-lysyl)-L-glutamate + H2O = [amino-group carrier protein]-C-terminal-L-glutamate + L-lysine [RHEA:48684]
